External stimuli response > light > red/far red light > substrate adaptor module of CUL4-DDB1 ubiquitin ligase complex > regulator component SPA
Eucalyptus grandis, MapMan bin assignment (PLAZA 5.0)

Identifier: 26.1.1.3.2
Parent bin: External stimuli response > light > red/far red light > substrate adaptor module of CUL4-DDB1 ubiquitin ligase complex

Genes assigned to this bin (2):
- LOC104443382 (protein SUPPRESSOR OF PHYA-105 1)
- LOC104441680 (protein SPA1-RELATED 2)
